Organism: Homo sapiens

Components:
1. TCN2 (Transcobalamin-2, UniProt P20062)
2. ARL13A (ADP-ribosylation factor-like protein 13A, UniProt Q5H913)
3. INTS11 (Integrator complex subunit 11, UniProt Q5TA45)
4. INTS12 (Integrator complex subunit 12, UniProt Q96CB8)
5. INTS4 (Integrator complex subunit 4, UniProt Q96HW7)
6. INTS14 (Integrator complex subunit 14, UniProt Q96SY0)
7. PLEKHA5 (Pleckstrin homology domain-containing family A member 5, UniProt Q9HAU0)
8. INTS9 (Integrator complex subunit 9, UniProt Q9NV88)
9. INTS13 (Integrator complex subunit 13, UniProt Q9NVM9)
10. INTS10 (Integrator complex subunit 10, UniProt Q9NVR2)
11. TAS2R7 (Taste receptor type 2 member 7, UniProt Q9NYW3)
12. INTS6 (Integrator complex subunit 6, UniProt Q9UL03)

hu.MAP: huMAP3_15286.1
Evidence: machine learning method evidence used in automatic assertion (ECO:0008004)

Complex: Predicted complex ARL13A-INTS10-INTS11-INTS12 and others
Complex Portal accession: CPX-12055